Thiamine metabolism - Neoarius graeffei (lesser salmon catfish)
KEGG pathway ngra00730
Organism: Neoarius graeffei (lesser salmon catfish) (Eukaryotes > Animals > Fishes > Siluriformes)
Genes are placed on KEGG's reference pathway by orthology. The organism may not use every step.
Class: Metabolism > Metabolism of cofactors and vitamins

Reactions:
- Thiamin monophosphate => Thiamine. Thiamin monophosphate + H2O <=> Thiamine + Orthophosphate (R02135, EC 3.1.3.1, 3.1.3.2). Catalysed by alkaline phosphatase: alpl (132873966), alpi.1 (132898821), alpi.2 (132899000), alp3 (132900193); low molecular weight phosphotyrosine protein phosphatase: acp1 (132896303).
- Thiamine => Thiamin diphosphate. ATP + Thiamine <=> AMP + Thiamin diphosphate (R00619, EC 2.7.6.2). Catalysed by thiamine pyrophosphokinase: tpk1 (132867162).
- Thiamin diphosphate => Thiamin monophosphate. Thiamin diphosphate + H2O <=> Thiamin monophosphate + Orthophosphate (R00615, EC 3.6.1.15). Catalysed by nucleoside-triphosphatase: ntpcr (132893378).
- Thiamin triphosphate => Thiamin diphosphate. Thiamin triphosphate + H2O <=> Thiamin diphosphate + Orthophosphate (R00618, EC 3.6.1.28). Catalysed by thiamine-triphosphatase: thtpa (132867192).
- Thiamin diphosphate => Thiamin triphosphate. Thiamin diphosphate + ADP <=> Thiamin triphosphate + AMP (R11319, EC 2.7.4.3). Catalysed by adenylate kinase: ak8 (132872124), ak5l (132872744), ak1 (132875445), ak4 (132885340), ak5 (132891432), 132893636, 132893800, ak2 (132900610).
